131111.13 (emmamglass/PATHGENN): Amino sugar and nucleotide sugar metabolism
Organism: Schaalia turicensis
12 reactions and 11 genes.
The model file names no subsystems; reactions are grouped by the subsystem or pathway that their identifiers have in BiGG, VMH, KEGG or MetaCyc, so a group may be only a fragment of its pathway.
Gene identifiers with a prefix, such as avu:BK816_03070, appear to be sequence matches in KEGG and can belong to other species.

- N-Acetyl-beta-D-glucosamine + Protein N-pros-phosphohistidine <=> N-Acetyl-D-glucosamine 6-phosphate + Protein histidine in the cytosol. Protein-N(pai)-phosphohistidine:sugar N(pai)-phosphotransferase (EC 2.7.1.69), encoded by avu:BK816_03070 or soo:FBF35_04440.
- H2O + N-Acetyl-D-glucosamine 6-phosphate <=> Acetate + D-Glucosamine phosphate in the cytosol. N-Acetyl-D-glucosamine-6-phosphate amidohydrolase (EC 3.5.1.25), encoded by tpyo:X956_08095.
- D-Glucosamine phosphate <=> D-Glucosamine1-phosphate in the cytosol. Phosphoglucosamine Mutase (EC 5.4.2.10), encoded by soo:FBF35_08580.
- Acetyl-CoA + D-Glucosamine1-phosphate => CoA + H+ + N-Acetyl-D-glucosamine1-phosphate in the cytosol. Glucosamine-1-Phosphate N-Acetyltransferase (EC 2.3.1.157), encoded by soo:FBF35_02675.
- N-Acetyl-D-glucosamine1-phosphate + UTP <=> PPi + UDP-N-acetylglucosamine in the cytosol. Udp-N-Acetylglucosamine Diphosphorylase (EC 2.7.7.23), encoded by soo:FBF35_02675.
- Phosphoenolpyruvate + UDP-N-acetylglucosamine => UDP-N-acetylglucosamine enolpyruvate + Phosphate in the cytosol. Phosphoenolpyruvate:Udp-N-Acetyl-D-Glucosamine 1-Carboxyvinyl-Transferase (EC 2.5.1.7), encoded by soo:FBF35_03805.
- NADP + UDP-MurNAc <=> NADPH + H+ + UDP-N-acetylglucosamine enolpyruvate in the cytosol. UDP-N-acetylmuramate:NADP+ oxidoreductase (EC 1.1.1.158, 1.3.1.98), encoded by amy:ADJ76_06050.
- UDP-MurNAc + NAD <=> NADH + H+ + UDP-N-acetylglucosamine enolpyruvate in the cytosol. UDP-N-acetylmuramate:NADP+ oxidoreductase (EC 1.1.1.158, 1.3.1.98), encoded by amy:ADJ76_06050.
- H2O + 2 NAD + UDP-N-acetylglucosamine <=> UDP-N-acetyl-D-glucosaminouronate + 2 NADH + 3 H+ in the cytosol. UDP-N-acetyl-D-glucosamine:NAD+ 6-oxidoreductase (EC 1.1.1.136), encoded by ard:AXF14_01665.
- H2O + D-Glucosamine phosphate <=> NH3 + 6-O-phosphonato-beta-D-fructofuranose in the cytosol. D-Glucosamine-6-Phosphate Aminohydrolase (Ketol Isomerizing) (EC 3.5.99.6), encoded by arca:HC352_01610.
- N-Acetylmuramate + Protein N-pros-phosphohistidine <=> 2-acetamido-3-O-[(1R)-1-carboxylatoethyl]-2-deoxy-6-O-phosphonato-beta-D-glucopyranose + Protein histidine in the cytosol. Protein-N(pai)-phosphohistidine:sugar N(pai)-phosphotransferase (EC 2.7.1.69), encoded by amq:AMETH_4166.
- UDP-L-Ara4O + L-Glutamate <=> UDP-L-Ara4N + 2-Oxoglutarate in the cytosol. rxn07474 (EC 2.6.1.87, 2.6.1.92), encoded by drs:DEHRE_13200.